MapMan bin: Chromatin organisation > DNA methylation > RNA-directed DNA methylation (RdDM) pathway > de novo DNA methylase (DRM)
Species: Oryza alta
Database: MapMan bin assignment (PLAZA 5.0)
Identifier: 12.5.1.11
Parent bin: Chromatin organisation > DNA methylation > RNA-directed DNA methylation (RdDM) pathway

Genes assigned to this bin (3):
- GWHGAZTO021735
- GWHGAZTO000069
- GWHGAZTO010119
